DTTP biosynthesis in Saitoella complicata NRRL Y-17804

Class: Pyrimidine metabolism. Proteins placed by automatic annotation (unreviewed entries).

Member: thymidylate synthase (EC 2.1.1.45). Genes: G7K_6729-t1 (A0A0E9NRZ9)
  dUMP + (6R)-5,10-methylene-5,6,7,8-tetrahydrofolate = 7,8-dihydrofolate + dTMP [RHEA:12104]
